One carbon pool by folate - Marinovum algicola
KEGG pathway malg00670
Organism: Marinovum algicola (Prokaryotes > Bacteria > Alphaproteobacteria > Marinovum)
Derived from the reference map by orthology, which does not show that the pathway is active here.
Class: Metabolism > Metabolism of cofactors and vitamins

C1-unit interconversion, prokaryotes (module M00140, complete in this genome)
(1) Tetrahydrofolate <=> 5,10-Methylenetetrahydrofolate. 5,10-Methylenetetrahydrofolate + Glycine + H2O <=> Tetrahydrofolate + L-Serine (R00945, EC 2.1.2.1). Catalysed by glycine hydroxymethyltransferase: MALG_00677, MALG_02732.
(2) 5,10-Methylenetetrahydrofolate <=> 5,10-Methenyltetrahydrofolate. 5,10-Methylenetetrahydrofolate + NADP+ <=> 5,10-Methenyltetrahydrofolate + NADPH (R01220, EC 1.5.1.5). Catalysed by methylenetetrahydrofolate dehydrogenase (NADP+) / methenyltetrahydrofolate cyclohydrolase: MALG_00524, MALG_01998.
(3) 5,10-Methenyltetrahydrofolate <=> 10-Formyltetrahydrofolate. 5,10-Methenyltetrahydrofolate + H2O <=> 10-Formyltetrahydrofolate + H+ (R01655, EC 3.5.4.9). Catalysed by methylenetetrahydrofolate dehydrogenase (NADP+) / methenyltetrahydrofolate cyclohydrolase: MALG_00524, MALG_01998.
(4) 10-Formyltetrahydrofolate <=> Tetrahydrofolate. Tetrahydrofolate + Formate + ATP <=> ADP + Orthophosphate + 10-Formyltetrahydrofolate (R00943, EC 6.3.4.3). Catalysed by formate--tetrahydrofolate ligase: MALG_00522.

Further reactions
- 5-Methyltetrahydrofolate <=> Tetrahydrofolate. 5-Methyltetrahydrofolate + L-Homocysteine <=> Tetrahydrofolate + L-Methionine (R00946, EC 2.1.1.13). Catalysed by 5-methyltetrahydrofolate--homocysteine methyltransferase: MALG_01618, MALG_01927.
- Tetrahydrofolate <=> 5,10-Methylenetetrahydrofolate. [Protein]-S8-aminomethyldihydrolipoyllysine + Tetrahydrofolate <=> Dihydrolipoylprotein + 5,10-Methylenetetrahydrofolate + Ammonia (R04125, EC 2.1.2.10). Catalysed by glycine cleavage system T protein (aminomethyltransferase): MALG_04228, MALG_02711.
- 5,10-Methylenetetrahydrofolate <=> Tetrahydrofolate. 5,10-Methylenetetrahydrofolate + dUMP + NADPH + H+ <=> Tetrahydrofolate + dTMP + NADP+ (R06613, EC 2.1.1.148). Catalysed by thymidylate synthase (FAD): MALG_00712.
- 5,10-Methylenetetrahydrofolate => 5-Methyltetrahydrofolate. 5-Methyltetrahydrofolate + NAD+ <=> 5,10-Methylenetetrahydrofolate + NADH + H+ (R07168, EC 1.5.1.54). Catalysed by methylenetetrahydrofolate reductase (NADH): MALG_01925, MALG_01016.
- 5,10-Methenyltetrahydrofolate => Folinic acid. Folinic acid <=> 5,10-Methenyltetrahydrofolate + H2O (R02300, EC 2.1.2.10). Catalysed by glycine cleavage system T protein (aminomethyltransferase): MALG_04228, MALG_02711.
- Folinic acid => 5,10-Methenyltetrahydrofolate. ATP + Folinic acid + H+ <=> ADP + Orthophosphate + 5,10-Methenyltetrahydrofolate (R02301, EC 6.3.3.2). Catalysed by 5-formyltetrahydrofolate cyclo-ligase: MALG_00854, MALG_04633.
- 5,10-Methenyltetrahydrofolate => Tetrahydrofolate. 5'-Phosphoribosylglycinamide + 5,10-Methenyltetrahydrofolate + H2O <=> 5'-Phosphoribosyl-N-formylglycinamide + Tetrahydrofolate (R04326, EC 2.1.2.2). Catalysed by phosphoribosylglycinamide formyltransferase 1: MALG_01742.
- 10-Formyltetrahydrofolate => Tetrahydrofolate. 10-Formyltetrahydrofolate + H2O <=> Formate + Tetrahydrofolate (R00944, EC 3.5.1.10). Catalysed by formyltetrahydrofolate deformylase: MALG_04223, MALG_01997.
- 10-Formyltetrahydrofolate => Tetrahydrofolate. L-Methionyl-tRNA + 10-Formyltetrahydrofolate <=> Tetrahydrofolate + N-Formylmethionyl-tRNA (R03940, EC 2.1.2.9). Catalysed by methionyl-tRNA formyltransferase: MALG_00566.
- 10-Formyltetrahydrofolate <=> Tetrahydrofolate. 10-Formyltetrahydrofolate + 5'-Phosphoribosylglycinamide <=> Tetrahydrofolate + 5'-Phosphoribosyl-N-formylglycinamide (R04325, EC 2.1.2.2). Catalysed by phosphoribosylglycinamide formyltransferase 1: MALG_01742.
- 10-Formyltetrahydrofolate <=> Tetrahydrofolate. 10-Formyltetrahydrofolate + 1-(5'-Phosphoribosyl)-5-amino-4-imidazolecarboxamide <=> Tetrahydrofolate + 1-(5'-Phosphoribosyl)-5-formamido-4-imidazolecarboxamide (R04560, EC 2.1.2.3). Catalysed by phosphoribosylaminoimidazolecarboxamide formyltransferase / IMP cyclohydrolase: MALG_03413.

Modules complete in this genome
- C1-unit interconversion, prokaryotes (M00140)
- Betaine biosynthesis, choline => betaine (M00555)
- Glycine cleavage system (M00621)
